L-methionine biosynthesis via de novo pathway in Pontixanthobacter aquaemixtae

Class: Amino-acid biosynthesis. Proteins placed by automatic annotation (unreviewed entries).

Sub-pathway: L-homocysteine from O-succinyl-L-homoserine
Step 1 of 1. Genes: metZ (GRI41_07515, A0A844ZT63)
  O-succinyl-L-homoserine + hydrogen sulfide = L-homocysteine + succinate [RHEA:27826]

Sub-pathway: L-homoserine from L-aspartate
Step 1 of 3: aspartate kinase (EC 2.7.2.4). Genes: GRI41_09810 (A0A844ZWI6)
  L-aspartate + ATP = 4-phospho-L-aspartate + ADP [RHEA:23776]
Step 2 of 3: aspartate-semialdehyde dehydrogenase (EC 1.2.1.11). Genes: asd (GRI41_06705, A0A844ZU40)
  L-aspartate 4-semialdehyde + phosphate + NADP(+) = 4-phospho-L-aspartate + NADPH + H(+) [RHEA:24284]

Sub-pathway: L-methionine from L-homocysteine (MetH route)
Step 1 of 1: methionine synthase (EC 2.1.1.13). Genes: metH (GRI41_13480, A0A844ZU53)
  (6S)-5-methyl-5,6,7,8-tetrahydrofolate + L-homocysteine = (6S)-5,6,7,8-tetrahydrofolate + L-methionine [RHEA:11172]

Sub-pathway: O-acetyl-L-homoserine from L-homoserine
Step 1 of 1: homoserine O-acetyltransferase (EC 2.3.1.31). Genes: metXA (GRI41_00070, A0A844ZQA1)
  L-homoserine + acetyl-CoA = O-acetyl-L-homoserine + CoA [RHEA:13701]

Not placed at a step:
Other members. Genes: GRI41_10545 (A0A844ZUW4)
